# Pentose and glucuronate interconversions - Anaerococcus prevotii
KEGG pathway apr00040
Organism: Anaerococcus prevotii (Prokaryotes > Bacteria > other Bacillota > Anaerococcus)
Derived from the reference map by orthology, which does not show that the pathway is active here.
Class: Metabolism > Carbohydrate metabolism

## Glucuronate degradation, glucuronate => pyruvate + glyceraldehyde-3P (module M00061, complete in this genome)
1. D-Glucuronate <=> D-Fructuronate (R01482, EC 5.3.1.12). Catalysed by glucuronate isomerase: Apre_1600.
2. D-Fructuronate <=> D-Mannonate. D-Mannonate + NAD+ <=> D-Fructuronate + NADH + H+ (R02454, EC 1.1.1.57). Catalysed by fructuronate reductase: Apre_1602.
3. D-Mannonate <=> 2-Dehydro-3-deoxy-D-gluconate. D-Mannonate <=> 2-Dehydro-3-deoxy-D-gluconate + H2O (R05606, EC 4.2.1.8). Catalysed by mannonate dehydratase: Apre_1601.
4. 2-Dehydro-3-deoxy-D-gluconate <=> 2-Dehydro-3-deoxy-6-phospho-D-gluconate. ATP + 2-Dehydro-3-deoxy-D-gluconate <=> ADP + 2-Dehydro-3-deoxy-6-phospho-D-gluconate (R01541, EC 2.7.1.45). Catalysed by 2-dehydro-3-deoxygluconokinase: Apre_1598.
5. 2-Dehydro-3-deoxy-6-phospho-D-gluconate <=> Pyruvate + D-Glyceraldehyde 3-phosphate. 2-Dehydro-3-deoxy-6-phospho-D-gluconate <=> D-Glyceraldehyde 3-phosphate + Pyruvate (R05605, EC 4.1.2.14). Catalysed by 2-dehydro-3-deoxyphosphogluconate aldolase / (4S)-4-hydroxy-2-oxoglutarate aldolase: Apre_1599.

## Further reactions
* UDP-glucose <=> UDP-glucuronate. UDP-glucose + H2O + 2 NAD+ <=> UDP-glucuronate + 2 NADH + 2 H+ (R00286, EC 1.1.1.22). Catalysed by UDPglucose 6-dehydrogenase: Apre_1256.
* D-Galacturonate <=> D-Tagaturonate (R01983, EC 5.3.1.12). Catalysed by glucuronate isomerase: Apre_1600.
* 3-Dehydro-L-gulonate <=> (4R,5S)-4,5,6-Trihydroxy-2,3-dioxohexanoate. 3-Dehydro-L-gulonate + NAD+ <=> (4R,5S)-4,5,6-Trihydroxy-2,3-dioxohexanoate + NADH + H+ (R02637, EC 1.1.1.130). Catalysed by 3-dehydro-L-gulonate 2-dehydrogenase: Apre_0576.
* 3-Dehydro-L-gulonate <=> (4R,5S)-4,5,6-Trihydroxy-2,3-dioxohexanoate. 3-Dehydro-L-gulonate + NADP+ <=> (4R,5S)-4,5,6-Trihydroxy-2,3-dioxohexanoate + NADPH + H+ (R02639, EC 1.1.1.130). Catalysed by 3-dehydro-L-gulonate 2-dehydrogenase: Apre_0576.
* D-Ribulose 5-phosphate <=> D-Xylulose 5-phosphate (R01529, EC 5.1.3.1). Catalysed by ribulose-phosphate 3-epimerase: Apre_0669.

## Modules complete in this genome
* Glucuronate degradation, glucuronate => pyruvate + glyceraldehyde-3P (M00061)
